A KEGG organism pathway
Organism: Epilithonimonas vandammei (Prokaryotes > Bacteria > Bacteroidota > Epilithonimonas)
Genes are placed on KEGG's reference pathway by orthology. The organism may not use every step.

[Reactions]
  D-Glucose 1-phosphate => dTDP-glucose. dTTP + D-Glucose 1-phosphate <=> Diphosphate + dTDP-glucose (R02328, EC 2.7.7.24). Catalysed by glucose-1-phosphate thymidylyltransferase: rfbA (EIB75_11670), EIB75_13990.
  dTDP-glucose => dTDP-4-oxo-6-deoxy-D-glucose. dTDP-glucose <=> dTDP-4-oxo-6-deoxy-D-glucose + H2O (R06513, EC 4.2.1.46). Catalysed by dTDP-glucose 4,6-dehydratase: rfbB (EIB75_11675).

[Compounds on the reference map, across all species]
D-Glucose 1-phosphate; dTDP-glucose; dTDP-4-amino-4,6-dideoxy-D-glucose; Acarbose; dTDP-4-oxo-6-deoxy-D-glucose; Validamycin A; 2-epi-5-epi-Valiolone; 2-epi-5-epi-Valiolone 7-phosphate; 5-epi-Valiolone 7-phosphate; 5-epi-Valiolone; 2-Keto-5-epi-valiolone; Valienone; Valienone 7-phosphate; Salbostatin; Cetoniacytone A; Validoxylamine A; alpha-D-Sedoheptulopyranose 7-phosphate; Acarbose 7IV-phosphate; 5-epi-Valiolol 7-phosphate; 1-epi-Valienol 7-phosphate; 1,7-Diphospho-1-epi-valienol; NDP-1-epi-valienol 7-phosphate; dTDP-acarviose-7-phosphate; 1-epi-Valienol 1-phosphate; NDP-1-epi-valienol; Salbostatin 6'-phosphate; Validamine 7-phosphate; Validone 7-phosphate; Validoxylamine A 7'-phosphate; 2-Amino-5-epi-valiolone; 2-Aminovalienone; Cetoniacytone B; Validamycin B; Valienol 1-phosphate; GDP-valienol; Valienol 7-phosphate

Name of this pathway: Acarbose and validamycin biosynthesis - Epilithonimonas vandammei
KEGG pathway eva00525
Class: Metabolism > Biosynthesis of other secondary metabolites

[Related pathways]
  Pentose phosphate pathway; Amino sugar and nucleotide sugar metabolism
